Organism: Petunia axillaris
Source: MapMan bin assignment (PLAZA 5.0)

Genes assigned to this bin (1):
- Peaxi162Scf00164g01220

MapMan bin: Phytohormone action > abscisic acid > perception and signalling > signal transducer (SDIR1)
Identifier: 11.1.2.5
Parent bin: Phytohormone action > abscisic acid > perception and signalling
